1217696.3 (emmamglass/ProbioticsAndWomensHealth): Caprolactam degradation
Organism: Acinetobacter colistiniresistens
5 reactions and 10 genes.
The model file names no subsystems; reactions are grouped by the subsystem or pathway that their identifiers have in BiGG, VMH, KEGG or MetaCyc, so a group may be only a fragment of its pathway.
Gene identifiers with a prefix, such as ads:FPL17_06025, appear to be sequence matches in KEGG and can belong to other species.

reaction | equation | compartment | EC | gene rule | PMID
rxn04754 | Cyclohexane + NADH + O2 + H+ => Hexalin + H2O + NAD | cytosol | 1.14.15.- | ads:FPL17_06025 or ads:FPL17_03275 | -
N-cyclohexylformamide hydro-lyase | N-Cyclohexylformamide + H+ <=> Cyclohexyl isocyanide + H2O | cytosol | 4.2.1.103 | dko:I596_3290 | -
Cyclohexanone,Nadph:Oxygen Oxidoreductase (6-Hydroxylating 1,2-Lactonizing) | Cyclohexanone + NADPH + O2 + H+ => 2-Oxepanone + H2O + NADP | cytosol | 1.14.13.22 | aci:ACIAD2339 | -
epsilon-Caprolactone lactonohydrolase | 2-Oxepanone + H2O => 6-Hydroxyhexanoate + H+ | cytosol | 3.1.1.-, 3.1.1.17 | achi:CDG60_12700 or lmoi:VV02_16325 or kphy:AOZ06_24390 or att:AMQ28_08560 or limn:HKT17_08555 or lmoi:VV02_08280 | -
rxn04472 | 2-Hydroxycyclohexan-1-one + NADPH + O2 + H+ => 1-Oxa-2-oxo-3-hydroxycycloheptane + H2O + NADP | cytosol | 1.14.13.22 | aci:ACIAD2339 | -